One subsystem of EMBL GEMs Aureimonas jatrophae L7 484 KACC 16230 DSM 25025, a genome-scale metabolic model of Aureimonas jatrophae L7 484 KACC 16230 DSM 25025: 127 reactions and 20 genes.
The model file names no subsystems; reactions are grouped by the subsystem or pathway that their identifiers have in BiGG, VMH, KEGG or MetaCyc, so a group may be only a fragment of its pathway.

1. 2-acyl-glycerophospho-ethanolamine acyltransferase (n-C14:1)
   2-Acyl-sn-glycero-3-phosphoethanolamine (n-C14:1) + ATP + Tetradecenoate (n-C14:1) -> AMP + Phosphatidylethanolamine (ditetradec-7-enoyl, n-C14:1) + Diphosphate  (cytosol)

2. Acyl-(acyl carrier protein):phosphate acyltransferase (C12:0)
   Dodecanoyl-ACP (n-C12:0ACP) + H+ + Phosphate -> Acyl carrier protein + Dodecanoly-phosphate (n-C12:0)  (cytosol)
   Genes: WP_090672282.1 or (WP_026358398.1 and WP_090672282.1)

3. Acyl-phosphate:glycerol-3-phosphate acyltransferase (C12:0)
   Dodecanoly-phosphate (n-C12:0) + Glycerol 3-phosphate -> 1-dodecanoyl-sn-glycerol 3-phosphate + H+ + Phosphate  (cytosol)
   Genes: WP_090676674.1

4. 1-tetradecanoyl-sn-glycerol 3-phosphate O-acyltransferase (n-C12:0), EC 2.3.1.51
   1-dodecanoyl-sn-glycerol 3-phosphate + Dodecanoyl-ACP (n-C12:0ACP) -> Acyl carrier protein + 1,2-didodecanoyl-sn-glycerol 3-phosphate  (cytosol)
   Genes: WP_090673489.1

5. CDP-diacylglycerol synthetase (n-C12:0), EC 2.7.7.41
   CTP + H+ + 1,2-didodecanoyl-sn-glycerol 3-phosphate -> CDP-1,2-didodecanoylglycerol + Diphosphate  (cytosol)
   Genes: WP_090668509.1

6. CDP-Diacylglycerol pyrophostatase (n-C12:0), EC 3.6.1.26
   CDP-1,2-didodecanoylglycerol + H2O -> CMP + 2 H+ + 1,2-didodecanoyl-sn-glycerol 3-phosphate  (cytosol)
   Genes: WP_090677326.1

7. Phosphatidylglycerol synthase (n-C12:0), EC 2.7.8.5
   CDP-1,2-didodecanoylglycerol + Glycerol 3-phosphate -> CMP + H+ + Phosphatidylglycerophosphate (didodecanoyl, n-C12:0)  (cytosol)
   Genes: WP_090671566.1

8. Phosphatidylglycerol phosphate phosphatase (n-C14:0), EC 3.1.3.27
   H2O + Phosphatidylglycerophosphate (didodecanoyl, n-C12:0) -> Phosphatidylglycerol (didodecanoyl, n-C12:0) + Phosphate  (cytosol)

9. Phosphatidylserine syntase (n-C12:0), EC 2.7.8.8
   CDP-1,2-didodecanoylglycerol + L-Serine -> CMP + H+ + Phosphatidylserine (didodecanoyl, n-C12:0)  (cytosol)

10. Phosphatidylserine decarboxylase (n-C12:0), EC 4.1.1.65
   H+ + Phosphatidylserine (didodecanoyl, n-C12:0) -> CO2 + Phosphatidylethanolamine (didodecanoyl, n-C12:0)  (cytosol)
   Genes: WP_090671482.1

11. Acyl-(acyl carrier protein):phosphate acyltransferase (C14:0)
   H+ + Myristoyl-ACP (n-C14:0ACP) + Phosphate -> Acyl carrier protein + Tetradecanoyl-phosphate (n-C14:0)  (cytosol)
   Genes: WP_090672282.1 or (WP_026358398.1 and WP_090672282.1)

12. Acyl-phosphate:glycerol-3-phosphate acyltransferase (C14:0)
   Glycerol 3-phosphate + Tetradecanoyl-phosphate (n-C14:0) -> 1-tetradecanoyl-sn-glycerol 3-phosphate + H+ + Phosphate  (cytosol)
   Genes: WP_090676674.1

13. 1-tetradecanoyl-sn-glycerol 3-phosphate O-acyltransferase (n-C14:0), EC 2.3.1.51
   1-tetradecanoyl-sn-glycerol 3-phosphate + Myristoyl-ACP (n-C14:0ACP) -> Acyl carrier protein + 1,2-ditetradecanoyl-sn-glycerol 3-phosphate  (cytosol)
   Genes: WP_090673489.1

14. CDP-diacylglycerol synthetase (n-C14:0), EC 2.7.7.41
   CTP + H+ + 1,2-ditetradecanoyl-sn-glycerol 3-phosphate -> CDP-1,2-ditetradecanoylglycerol + Diphosphate  (cytosol)
   Genes: WP_090668509.1

15. CDP-Diacylglycerol pyrophostatase (n-C14:0), EC 3.6.1.26
   CDP-1,2-ditetradecanoylglycerol + H2O -> CMP + 2 H+ + 1,2-ditetradecanoyl-sn-glycerol 3-phosphate  (cytosol)
   Genes: WP_090677326.1

16. Phosphatidylglycerol synthase (n-C14:0)
   CDP-1,2-ditetradecanoylglycerol + Glycerol 3-phosphate -> CMP + H+ + Phosphatidylglycerophosphate (ditetradecanoyl, n-C14:0)  (cytosol)
   Genes: WP_090671566.1

17. Phosphatidylglycerol phosphate phosphatase (n-C14:0)
   H2O + Phosphatidylglycerophosphate (ditetradecanoyl, n-C14:0) -> Phosphatidylglycerol (ditetradecanoyl, n-C14:0) + Phosphate  (cytosol)

18. Phosphatidylserine syntase (n-C14:0)
   CDP-1,2-ditetradecanoylglycerol + L-Serine -> CMP + H+ + Phosphatidylserine (ditetradecanoyl, n-C14:0)  (cytosol)

19. Phosphatidylserine decarboxylase (n-C14:0)
   H+ + Phosphatidylserine (ditetradecanoyl, n-C14:0) -> CO2 + Phosphatidylethanolamine (ditetradecanoyl, n-C14:0)  (cytosol)
   Genes: WP_090671482.1

20. Acyl-(acyl carrier protein):phosphate acyltransferase (C14:1)
   H+ + Phosphate + Cis-tetradec-7-enoyl-[acyl-carrier protein] (n-C14:1) -> Acyl carrier protein + Tetradecanoyl-phosphate (n-C14:1)  (cytosol)
   Genes: WP_090672282.1 or (WP_026358398.1 and WP_090672282.1)

21. Acyl-phosphate:glycerol-3-phosphate acyltransferase (C14:1)
   Glycerol 3-phosphate + Tetradecanoyl-phosphate (n-C14:1) -> 1-tetradec-7-enoyl-sn-glycerol 3-phosphate + H+ + Phosphate  (cytosol)
   Genes: WP_090676674.1

22. 1-tetradec-7-enoyl-sn-glycerol 3-phosphate O-acyltransferase (n-C14:1), EC 2.3.1.51
   1-tetradec-7-enoyl-sn-glycerol 3-phosphate + Cis-tetradec-7-enoyl-[acyl-carrier protein] (n-C14:1) -> Acyl carrier protein + 1,2-ditetradec-7-enoyl-sn-glycerol 3-phosphate  (cytosol)
   Genes: WP_090673489.1

23. CDP-diacylglycerol synthetase (n-C14:1), EC 2.7.7.41
   CTP + H+ + 1,2-ditetradec-7-enoyl-sn-glycerol 3-phosphate -> CDP-1,2-ditetradec-7-enoylglycerol + Diphosphate  (cytosol)
   Genes: WP_090668509.1

24. CDP-Diacylglycerol pyrophostatase (n-C14:1), EC 3.6.1.26
   CDP-1,2-ditetradec-7-enoylglycerol + H2O -> CMP + 2 H+ + 1,2-ditetradec-7-enoyl-sn-glycerol 3-phosphate  (cytosol)
   Genes: WP_090677326.1

25. Phosphatidylglycerol synthase (n-C14:1)
   CDP-1,2-ditetradec-7-enoylglycerol + Glycerol 3-phosphate -> CMP + H+ + Phosphatidylglycerophosphate (ditetradec-7-enoyl, n-C14:1)  (cytosol)
   Genes: WP_090671566.1

26. Phosphatidylglycerol phosphate phosphatase (n-C14:1)
   H2O + Phosphatidylglycerophosphate (ditetradec-7-enoyl, n-C14:1) -> Phosphatidylglycerol (ditetradec-7-enoyl, n-C14:1) + Phosphate  (cytosol)

27. Acyl-(acyl carrier protein):phosphate acyltransferase (C16:0)
   H+ + Palmitoyl-ACP (n-C16:0ACP) + Phosphate -> Acyl carrier protein + Hexadecanoyl-phosphate (n-C16:0)  (cytosol)
   Genes: WP_090672282.1 or (WP_026358398.1 and WP_090672282.1)

28. Acyl-phosphate:glycerol-3-phosphate acyltransferase (C16:0)
   Glycerol 3-phosphate + Hexadecanoyl-phosphate (n-C16:0) -> 1-hexadecanoyl-sn-glycerol 3-phosphate + H+ + Phosphate  (cytosol)
   Genes: WP_090676674.1

29. 1-hexadecanoyl-sn-glycerol 3-phosphate O-acyltransferase (n-C16:0), EC 2.3.1.51
   1-hexadecanoyl-sn-glycerol 3-phosphate + Palmitoyl-ACP (n-C16:0ACP) -> Acyl carrier protein + 1,2-dihexadecanoyl-sn-glycerol 3-phosphate  (cytosol)
   Genes: WP_090668512.1 or WP_090673489.1 or WP_090673801.1

30. CDP-diacylglycerol synthetase (n-C16:0), EC 2.7.7.41
   CTP + H+ + 1,2-dihexadecanoyl-sn-glycerol 3-phosphate -> CDP-1,2-dihexadecanoylglycerol + Diphosphate  (cytosol)
   Genes: WP_090668509.1

31. CDP-Diacylglycerol pyrophostatase (n-C16:0), EC 3.6.1.26
   CDP-1,2-dihexadecanoylglycerol + H2O -> CMP + 2 H+ + 1,2-dihexadecanoyl-sn-glycerol 3-phosphate  (cytosol)
   Genes: WP_090677326.1

32. Phosphatidylglycerol synthase (n-C16:0), EC 2.7.8.5
   CDP-1,2-dihexadecanoylglycerol + Glycerol 3-phosphate -> CMP + H+ + Phosphatidylglycerophosphate (dihexadecanoyl, n-C16:0)  (cytosol)
   Genes: WP_090671566.1

33. Phosphatidylglycerol phosphate phosphatase (n-C16:0), EC 3.1.3.27
   H2O + Phosphatidylglycerophosphate (dihexadecanoyl, n-C16:0) -> Phosphatidylglycerol (dihexadecanoyl, n-C16:0) + Phosphate  (cytosol)

34. Phosphatidylserine syntase (n-C16:0), EC 2.7.8.8
   CDP-1,2-dihexadecanoylglycerol + L-Serine -> CMP + H+ + Phosphatidylserine (dihexadecanoyl, n-C16:0)  (cytosol)
   Genes: WP_090671485.1

35. Phosphatidylserine decarboxylase (n-C16:0), EC 4.1.1.65
   H+ + Phosphatidylserine (dihexadecanoyl, n-C16:0) -> CO2 + Phosphatidylethanolamine (dihexadecanoyl, n-C16:0)  (cytosol)
   Genes: WP_090671482.1

36. Acyl-(acyl carrier protein):phosphate acyltransferase (C16:1)
   H+ + Cis-hexadec-9-enoyl-[acyl-carrier protein] (n-C16:1) + Phosphate -> Acyl carrier protein + Hexadecanoyl-phosphate (n-C16:1)  (cytosol)
   Genes: WP_090672282.1 or (WP_026358398.1 and WP_090672282.1)

37. Acyl-phosphate:glycerol-3-phosphate acyltransferase (C16:1)
   Glycerol 3-phosphate + Hexadecanoyl-phosphate (n-C16:1) -> 1-hexadec-9-enoyl-sn-glycerol 3-phosphate + H+ + Phosphate  (cytosol)
   Genes: WP_090676674.1

38. 1-hexadec-7-enoyl-sn-glycerol 3-phosphate O-acyltransferase (n-C16:1), EC 2.3.1.51
   1-hexadec-9-enoyl-sn-glycerol 3-phosphate + Cis-hexadec-9-enoyl-[acyl-carrier protein] (n-C16:1) -> Acyl carrier protein + 1,2-dihexadec-9-enoyl-sn-glycerol 3-phosphate  (cytosol)
   Genes: WP_090673489.1

39. CDP-diacylglycerol synthetase (n-C16:1), EC 2.7.7.41
   CTP + H+ + 1,2-dihexadec-9-enoyl-sn-glycerol 3-phosphate -> CDP-1,2-dihexadec-9-enoylglycerol + Diphosphate  (cytosol)
   Genes: WP_090668509.1

40. CDP-Diacylglycerol pyrophostatase (n-C16:1), EC 3.6.1.26
   CDP-1,2-dihexadec-9-enoylglycerol + H2O -> CMP + 2 H+ + 1,2-dihexadec-9-enoyl-sn-glycerol 3-phosphate  (cytosol)
   Genes: WP_090677326.1

41. Phosphatidylglycerol synthase (n-C16:1), EC 2.7.8.5
   CDP-1,2-dihexadec-9-enoylglycerol + Glycerol 3-phosphate -> CMP + H+ + Phosphatidylglycerophosphate (dihexadec-9-enoyl, n-C16:1)  (cytosol)
   Genes: WP_090671566.1

42. Phosphatidylglycerol phosphate phosphatase (n-C16:1), EC 3.1.3.27
   H2O + Phosphatidylglycerophosphate (dihexadec-9-enoyl, n-C16:1) -> Phosphatidylglycerol (dihexadec-9-enoyl, n-C16:1) + Phosphate  (cytosol)

43. Phosphatidylserine syntase (n-C16:1), EC 2.7.8.8
   CDP-1,2-dihexadec-9-enoylglycerol + L-Serine -> CMP + H+ + Phosphatidylserine (dihexadec-9-enoyl, n-C16:1)  (cytosol)

44. Phosphatidylserine decarboxylase (n-C16:1), EC 4.1.1.65
   H+ + Phosphatidylserine (dihexadec-9-enoyl, n-C16:1) -> CO2 + Phosphatidylethanolamine (dihexadec-9enoyl, n-C16:1)  (cytosol)
   Genes: WP_090671482.1

45. Acyl-(acyl carrier protein):phosphate acyltransferase (C18:0)
   H+ + Octadecanoyl-ACP (n-C18:0ACP) + Phosphate -> Acyl carrier protein + Octadecanoyl-phosphate (n-C18:0)  (cytosol)
   Genes: WP_090672282.1 or (WP_026358398.1 and WP_090672282.1)

46. Acyl-phosphate:glycerol-3-phosphate acyltransferase (C18:0)
   Glycerol 3-phosphate + Octadecanoyl-phosphate (n-C18:0) -> 1-octadecanoyl-sn-glycerol 3-phosphate + H+ + Phosphate  (cytosol)
   Genes: WP_090676674.1

47. 1-octadecanoyl-sn-glycerol 3-phosphate O-acyltransferase (n-C18:0), EC 2.3.1.51
   1-octadecanoyl-sn-glycerol 3-phosphate + Octadecanoyl-ACP (n-C18:0ACP) -> Acyl carrier protein + 1,2-dioctadecanoyl-sn-glycerol 3-phosphate  (cytosol)
   Genes: WP_090673489.1

48. CDP-diacylglycerol synthetase (n-C18:0), EC 2.7.7.41
   CTP + H+ + 1,2-dioctadecanoyl-sn-glycerol 3-phosphate -> CDP-1,2-dioctadecanoylglycerol + Diphosphate  (cytosol)
   Genes: WP_090668509.1

49. CDP-Diacylglycerol pyrophostatase (n-C18:0), EC 3.6.1.26
   CDP-1,2-dioctadecanoylglycerol + H2O -> CMP + 2 H+ + 1,2-dioctadecanoyl-sn-glycerol 3-phosphate  (cytosol)
   Genes: WP_090677326.1

50. Phosphatidylglycerol synthase (n-C18:0), EC 2.7.8.5
   CDP-1,2-dioctadecanoylglycerol + Glycerol 3-phosphate -> CMP + H+ + Phosphatidylglycerophosphate (dioctadecanoyl, n-C18:0)  (cytosol)
   Genes: WP_090671566.1

51. Phosphatidylglycerol phosphate phosphatase (n-C18:0), EC 3.1.3.27
   H2O + Phosphatidylglycerophosphate (dioctadecanoyl, n-C18:0) -> Phosphatidylglycerol (dioctadecanoyl, n-C18:0) + Phosphate  (cytosol)

52. Phosphatidylserine syntase (n-C18:0), EC 2.7.8.8
   CDP-1,2-dioctadecanoylglycerol + L-Serine -> CMP + H+ + Phosphatidylserine (dioctadecanoyl, n-C18:0)  (cytosol)
   Genes: WP_090671485.1

53. Phosphatidylserine decarboxylase (n-C18:0), EC 4.1.1.65
   H+ + Phosphatidylserine (dioctadecanoyl, n-C18:0) -> CO2 + Phosphatidylethanolamine (dioctadecanoyl, n-C18:0)  (cytosol)
   Genes: WP_090671482.1

54. Acyl-(acyl carrier protein):phosphate acyltransferase (C18:1)
   H+ + Cis-octadec-11-enoyl-[acyl-carrier protein] (n-C18:1) + Phosphate -> Acyl carrier protein + Octadecanoyl-phosphate (n-C18:1)  (cytosol)
   Genes: WP_090672282.1 or (WP_026358398.1 and WP_090672282.1)

55. Acyl-phosphate:glycerol-3-phosphate acyltransferase (C18:1)
   Glycerol 3-phosphate + Octadecanoyl-phosphate (n-C18:1) -> 1-octadec-11-enoyl-sn-glycerol 3-phosphate + H+ + Phosphate  (cytosol)
   Genes: WP_090676674.1

56. 1-octadec-7-enoyl-sn-glycerol 3-phosphate O-acyltransferase (n-C18:1), EC 2.3.1.51
   1-octadec-11-enoyl-sn-glycerol 3-phosphate + Cis-octadec-11-enoyl-[acyl-carrier protein] (n-C18:1) -> Acyl carrier protein + 1,2-dioctadec-11-enoyl-sn-glycerol 3-phosphate  (cytosol)
   Genes: WP_090673489.1

57. CDP-diacylglycerol synthetase (n-C18:1), EC 2.7.7.41
   CTP + H+ + 1,2-dioctadec-11-enoyl-sn-glycerol 3-phosphate -> CDP-1,2-dioctadec-11-enoylglycerol + Diphosphate  (cytosol)
   Genes: WP_090668509.1

58. CDP-Diacylglycerol pyrophostatase (n-C18:1), EC 3.6.1.26
   CDP-1,2-dioctadec-11-enoylglycerol + H2O -> CMP + 2 H+ + 1,2-dioctadec-11-enoyl-sn-glycerol 3-phosphate  (cytosol)
   Genes: WP_090677326.1

59. Phosphatidylglycerol synthase (n-C18:1), EC 2.7.8.5
   CDP-1,2-dioctadec-11-enoylglycerol + Glycerol 3-phosphate -> CMP + H+ + Phosphatidylglycerophosphate (dioctadec-11-enoyl, n-C18:1)  (cytosol)
   Genes: WP_090671566.1

60. Phosphatidylglycerol phosphate phosphatase (n-C18:1), EC 3.1.3.27
   H2O + Phosphatidylglycerophosphate (dioctadec-11-enoyl, n-C18:1) -> Phosphatidylglycerol (dioctadec-11-enoyl, n-C18:1) + Phosphate  (cytosol)

61. Phosphatidylserine syntase (n-C18:1), EC 2.7.8.8
   CDP-1,2-dioctadec-11-enoylglycerol + L-Serine -> CMP + H+ + Phosphatidylserine (dioctadec-11-enoyl, n-C18:1)  (cytosol)

62. Phosphatidylserine decarboxylase (n-C18:1), EC 4.1.1.65
   H+ + Phosphatidylserine (dioctadec-11-enoyl, n-C18:1) -> CO2 + Phosphatidylethanolamine (dioctadec-11-enoyl, n-C18:1)  (cytosol)
   Genes: WP_090671482.1

63. Diacylglycerol kinase (n-C12:0)
   1,2-Diacyl-sn-glycerol (didodecanoyl, n-C12:0) + ATP -> ADP + H+ + 1,2-didodecanoyl-sn-glycerol 3-phosphate  (cytosol)
   Genes: WP_090667413.1 or WP_090669119.1

64. Diacylglycerol kinase (n-C14:0)
   1,2-Diacyl-sn-glycerol (ditetradecanoyl, n-C14:0) + ATP -> ADP + H+ + 1,2-ditetradecanoyl-sn-glycerol 3-phosphate  (cytosol)
   Genes: WP_090667413.1 or WP_090669119.1

65. Diacylglycerol kinase (n-C14:1)
   1,2-Diacyl-sn-glycerol (ditetradec-7-enoyl, n-C14:1) + ATP -> ADP + H+ + 1,2-ditetradec-7-enoyl-sn-glycerol 3-phosphate  (cytosol)
   Genes: WP_090667413.1 or WP_090669119.1

66. Diacylglycerol kinase (n-C16:1)
   1,2-Diacyl-sn-glycerol (dihexadec-9-enoyl, n-C16:1) + ATP -> ADP + H+ + 1,2-dihexadec-9-enoyl-sn-glycerol 3-phosphate  (cytosol)
   Genes: WP_090667413.1 or WP_090669119.1

67. Diacylglycerol kinase (n-C18:1)
   1,2-Diacyl-sn-glycerol (dioctadec-11-enoyl, n-C18:1) + ATP -> ADP + H+ + 1,2-dioctadec-11-enoyl-sn-glycerol 3-phosphate  (cytosol)
   Genes: WP_090667413.1 or WP_090669119.1

68. Glycerophosphodiester phosphodiesterase (Glycerophosphocholine), EC 3.1.4.46
   Sn-Glycero-3-phosphocholine + H2O -> Choline + Glycerol 3-phosphate + H+  (cytosol)
   Genes: WP_090668834.1

69. Glycerol-3-phosphate dehydrogenase (NAD), EC 1.1.1.94
   Glycerol 3-phosphate + NAD+ <-> Dihydroxyacetone phosphate + H+ + NADH  (cytosol)
   Genes: WP_090675699.1

70. Glycerol-3-phosphate dehydrogenase (NADP), EC 1.1.1.94
   Dihydroxyacetone phosphate + H+ + NADPH -> Glycerol 3-phosphate + NADP+  (cytosol)
   Genes: WP_090675699.1

71. Glycerophosphodiester phosphodiesterase (Glycerophosphoserine), EC 3.1.4.46
   Glycerophosphoserine + H2O -> Glycerol 3-phosphate + H+ + L-Serine  (cytosol)
   Genes: WP_090668834.1

72. Glycerophosphodiester phosphodiesterase (Glycerophosphoglycerol), EC 3.1.4.46
   Glycerophosphoglycerol + H2O -> Glycerol + Glycerol 3-phosphate + H+  (cytosol)
   Genes: WP_090668834.1

73. Glycerophosphodiester phosphodiesterase (Glycerophosphoinositol), EC 3.1.4.44
   Sn-Glycero-3-phospho-1-inositol + H2O -> Glycerol 3-phosphate + H+ + Myo-Inositol  (cytosol)
   Genes: WP_090668834.1

74. Lysophospholipase L2 (2-acylglycerophosphoethanolamine, n-C16:0), EC 3.1.1.5
   2-Acyl-sn-glycero-3-phosphoethanolamine (n-C16:0) + H2O -> Sn-Glycero-3-phosphoethanolamine + H+ + Hexadecanoate (n-C16:0)  (cytosol)
   Genes: WP_090667655.1 or WP_090673695.1

75. Glycerophosphodiester phosphodiesterase (Glycerophosphoethanolamine), EC 3.1.4.46
   Sn-Glycero-3-phosphoethanolamine + H2O -> Ethanolamine + Glycerol 3-phosphate + H+  (cytosol)
   Genes: WP_090668834.1

76. Lysophospholipase L2 (2-acylglycerophosphoethanolamine, n-C18:0), EC 3.1.1.5
   2-Acyl-sn-glycero-3-phosphoethanolamine (n-C18:0) + H2O -> Sn-Glycero-3-phosphoethanolamine + H+ + Octadecanoate (n-C18:0)  (cytosol)
   Genes: WP_090667655.1 or WP_090673695.1

77. Phosphatidylglycerol phosphate phosphatase (periplasm, n-C14:0), EC 3.1.3.27
   H2O + Phosphatidylglycerophosphate (didodecanoyl, n-C12:0) -> Phosphatidylglycerol (didodecanoyl, n-C12:0) + Phosphate  (periplasm)

78. Cardiolipin synthase (periplasmic, n-C12:0)
   2 Phosphatidylglycerol (didodecanoyl, n-C12:0) <-> Cardiolipin (tetradodecanoyl, n-C12:0) + Glycerol  (periplasm)
   Genes: WP_090673257.1 or WP_090674605.1

79. Cardiolipin hydrolase (periplasm, n-C12:0)
   Cardiolipin (tetradodecanoyl, n-C12:0) + H2O -> H+ + 1,2-didodecanoyl-sn-glycerol 3-phosphate + Phosphatidylglycerol (didodecanoyl, n-C12:0)  (periplasm)

80. Phosphatidate phosphatase (periplasmic, n-C12:0)
   H2O + 1,2-didodecanoyl-sn-glycerol 3-phosphate -> 1,2-Diacyl-sn-glycerol (didodecanoyl, n-C12:0) + Phosphate  (periplasm)

81. Phospholipase A2 (phosphatidate, n-C12:0) (periplasm), EC 3.1.1.4
   H2O + 1,2-didodecanoyl-sn-glycerol 3-phosphate -> 1-dodecanoyl-sn-glycerol 3-phosphate + Dodecanoate (n-C12:0) + H+  (periplasm)

82. Lysophospholipase L1 (2-acylglycerophosphotidate, n-C12:0) (periplasm), EC 3.1.1.5
   1-dodecanoyl-sn-glycerol 3-phosphate + H2O -> Dodecanoate (n-C12:0) + Glycerol 3-phosphate + H+  (periplasm)
   Genes: WP_090667183.1

83. Cardiolipin synthase (periplasmic, n-C14:0)
   2 Phosphatidylglycerol (ditetradecanoyl, n-C14:0) <-> Cardiolipin (tetratetradecanoyl, n-C14:0) + Glycerol  (periplasm)
   Genes: WP_090673257.1 or WP_090674605.1

84. Cardiolipin hydrolase (periplasm, n-C14:0)
   Cardiolipin (tetratetradecanoyl, n-C14:0) + H2O -> H+ + 1,2-ditetradecanoyl-sn-glycerol 3-phosphate + Phosphatidylglycerol (ditetradecanoyl, n-C14:0)  (periplasm)

85. Phosphatidate phosphatase (periplasmic, n-C14:0)
   H2O + 1,2-ditetradecanoyl-sn-glycerol 3-phosphate -> 1,2-Diacyl-sn-glycerol (ditetradecanoyl, n-C14:0) + Phosphate  (periplasm)

86. Phospholipase A2 (phosphatidate, n-C14:0) (periplasm), EC 3.1.1.4
   H2O + 1,2-ditetradecanoyl-sn-glycerol 3-phosphate -> 1-tetradecanoyl-sn-glycerol 3-phosphate + H+ + Tetradecanoate (n-C14:0)  (periplasm)

87. Lysophospholipase L1 (2-acylglycerophosphotidate, n-C14:0) (periplasm), EC 3.1.1.5
   1-tetradecanoyl-sn-glycerol 3-phosphate + H2O -> Glycerol 3-phosphate + H+ + Tetradecanoate (n-C14:0)  (periplasm)
   Genes: WP_090667183.1

88. Cardiolipin synthase (periplasmic, n-C14:1)
   2 Phosphatidylglycerol (ditetradec-7-enoyl, n-C14:1) <-> Cardiolipin (tetratetradec-7-enoyl, n-C14:1) + Glycerol  (periplasm)
   Genes: WP_090673257.1 or WP_090674605.1

89. Cardiolipin hydrolase (periplasm, n-C14:1)
   Cardiolipin (tetratetradec-7-enoyl, n-C14:1) + H2O -> H+ + 1,2-ditetradec-7-enoyl-sn-glycerol 3-phosphate + Phosphatidylglycerol (ditetradec-7-enoyl, n-C14:1)  (periplasm)

90. Phosphatidate phosphatase (periplasmic, n-C14:1)
   H2O + 1,2-ditetradec-7-enoyl-sn-glycerol 3-phosphate -> 1,2-Diacyl-sn-glycerol (ditetradec-7-enoyl, n-C14:1) + Phosphate  (periplasm)

91. Phospholipase A2 (phosphatidate, n-C14:1) (periplasm), EC 3.1.1.4
   H2O + 1,2-ditetradec-7-enoyl-sn-glycerol 3-phosphate -> 1-tetradec-7-enoyl-sn-glycerol 3-phosphate + H+ + Tetradecenoate (n-C14:1)  (periplasm)

92. Lysophospholipase L1 (2-acylglycerophosphotidate, n-C14:1) (periplasm), EC 3.1.1.5
   1-tetradec-7-enoyl-sn-glycerol 3-phosphate + H2O -> Glycerol 3-phosphate + H+ + Tetradecenoate (n-C14:1)  (periplasm)
   Genes: WP_090667183.1

93. Cardiolipin synthase (periplasmic, n-C16:0)
   2 Phosphatidylglycerol (dihexadecanoyl, n-C16:0) <-> Cardiolipin (tetrahexadecanoyl, n-C16:0) + Glycerol  (periplasm)
   Genes: WP_090673257.1 or WP_090674605.1

94. Cardiolipin hydrolase (periplasm, n-C16:0)
   Cardiolipin (tetrahexadecanoyl, n-C16:0) + H2O -> H+ + 1,2-dihexadecanoyl-sn-glycerol 3-phosphate + Phosphatidylglycerol (dihexadecanoyl, n-C16:0)  (periplasm)

95. Phospholipase A2 (phosphatidate, n-C16:0) (periplasm), EC 3.1.1.4
   H2O + 1,2-dihexadecanoyl-sn-glycerol 3-phosphate -> 1-hexadecanoyl-sn-glycerol 3-phosphate + H+ + Hexadecanoate (n-C16:0)  (periplasm)

96. Lysophospholipase L1 (2-acylglycerophosphotidate, n-C16:0) (periplasm), EC 3.1.1.5
   1-hexadecanoyl-sn-glycerol 3-phosphate + H2O -> Glycerol 3-phosphate + H+ + Hexadecanoate (n-C16:0)  (periplasm)
   Genes: WP_090667183.1

97. Cardiolipin synthase (periplasmic, n-C16:1)
   2 Phosphatidylglycerol (dihexadec-9-enoyl, n-C16:1) <-> Cardiolipin (tetrahexadec-9-enoyl, n-C16:1) + Glycerol  (periplasm)
   Genes: WP_090673257.1 or WP_090674605.1

98. Cardiolipin hydrolase (periplasm, n-C16:1)
   Cardiolipin (tetrahexadec-9-enoyl, n-C16:1) + H2O -> H+ + 1,2-dihexadec-9-enoyl-sn-glycerol 3-phosphate + Phosphatidylglycerol (dihexadec-9-enoyl, n-C16:1)  (periplasm)

99. Phospholipase A2 (phosphatidate, n-C16:1) (periplasm)
   H2O + 1,2-dihexadec-9-enoyl-sn-glycerol 3-phosphate -> 1-hexadec-9-enoyl-sn-glycerol 3-phosphate + H+ + Hexadecenoate (n-C16:1)  (periplasm)

100. Lysophospholipase L1 (2-acylglycerophosphotidate, n-C16:1) (periplasm)
   1-hexadec-9-enoyl-sn-glycerol 3-phosphate + H2O -> Glycerol 3-phosphate + H+ + Hexadecenoate (n-C16:1)  (periplasm)
   Genes: WP_090667183.1

101. Cardiolipin synthase (periplasmic, n-C18:0)
   2 Phosphatidylglycerol (dioctadecanoyl, n-C18:0) <-> Cardiolipin (tetraoctadecanoyl, n-C18:0) + Glycerol  (periplasm)
   Genes: WP_090673257.1 or WP_090674605.1

102. Cardiolipin hydrolase (periplasm, n-C18:0)
   Cardiolipin (tetraoctadecanoyl, n-C18:0) + H2O -> H+ + 1,2-dioctadecanoyl-sn-glycerol 3-phosphate + Phosphatidylglycerol (dioctadecanoyl, n-C18:0)  (periplasm)

103. Phospholipase A2 (phosphatidate, n-C18:0) (periplasm), EC 3.1.1.4
   H2O + 1,2-dioctadecanoyl-sn-glycerol 3-phosphate -> 1-octadecanoyl-sn-glycerol 3-phosphate + H+ + Octadecanoate (n-C18:0)  (periplasm)

104. Lysophospholipase L1 (2-acylglycerophosphotidate, n-C18:0) (periplasm), EC 3.1.1.5
   1-octadecanoyl-sn-glycerol 3-phosphate + H2O -> Glycerol 3-phosphate + H+ + Octadecanoate (n-C18:0)  (periplasm)
   Genes: WP_090667183.1

105. Phospholipase A2 (phosphatidylglycerol, n-C18:0) (periplasm)
   H2O + Phosphatidylglycerol (dioctadecanoyl, n-C18:0) -> 1-Acyl-sn-glycero-3-phosphoglycerol (n-C18:0) + H+ + Octadecanoate (n-C18:0)  (periplasm)

106. Lysophospholipase L1 (2-acylglycerophosphoglycerol, n-C18:0) (periplasm)
   1-Acyl-sn-glycero-3-phosphoglycerol (n-C18:0) + H2O -> Glycerophosphoglycerol + H+ + Octadecanoate (n-C18:0)  (periplasm)
   Genes: WP_090667183.1

107. Cardiolipin synthase (periplasmic, n-C18:1)
   2 Phosphatidylglycerol (dioctadec-11-enoyl, n-C18:1) <-> Cardiolipin (tetraoctadec-11-enoyl, n-C18:1) + Glycerol  (periplasm)
   Genes: WP_090673257.1 or WP_090674605.1

108. Cardiolipin hydrolase (periplasm, n-C18:1)
   Cardiolipin (tetraoctadec-11-enoyl, n-C18:1) + H2O -> H+ + 1,2-dioctadec-11-enoyl-sn-glycerol 3-phosphate + Phosphatidylglycerol (dioctadec-11-enoyl, n-C18:1)  (periplasm)

109. Phospholipase A2 (phosphatidate, n-C18:1) (periplasm)
   H2O + 1,2-dioctadec-11-enoyl-sn-glycerol 3-phosphate -> 1-octadec-11-enoyl-sn-glycerol 3-phosphate + H+ + Octadecenoate (n-C18:1)  (periplasm)

110. Lysophospholipase L1 (2-acylglycerophosphotidate, n-C18:1) (periplasm)
   1-octadec-11-enoyl-sn-glycerol 3-phosphate + H2O -> Glycerol 3-phosphate + H+ + Octadecenoate (n-C18:1)  (periplasm)
   Genes: WP_090667183.1

111. Phosphatidylglycerol phosphate phosphatase (periplasm, n-C14:0)
   H2O + Phosphatidylglycerophosphate (ditetradecanoyl, n-C14:0) -> Phosphatidylglycerol (ditetradecanoyl, n-C14:0) + Phosphate  (periplasm)

112. Phosphatidylglycerol phosphate phosphatase (periplasm, n-C14:1)
   H2O + Phosphatidylglycerophosphate (ditetradec-7-enoyl, n-C14:1) -> Phosphatidylglycerol (ditetradec-7-enoyl, n-C14:1) + Phosphate  (periplasm)

113. Phosphatidylglycerol phosphate phosphatase (periplasm, n-C16:0), EC 3.1.3.27
   H2O + Phosphatidylglycerophosphate (dihexadecanoyl, n-C16:0) -> Phosphatidylglycerol (dihexadecanoyl, n-C16:0) + Phosphate  (periplasm)

114. Phosphatidylglycerol phosphate phosphatase (periplasm, n-C16:1), EC 3.1.3.27
   H2O + Phosphatidylglycerophosphate (dihexadec-9-enoyl, n-C16:1) -> Phosphatidylglycerol (dihexadec-9-enoyl, n-C16:1) + Phosphate  (periplasm)

115. Phosphatidylglycerol phosphate phosphatase (periplasm, n-C18:0), EC 3.1.3.27
   H2O + Phosphatidylglycerophosphate (dioctadecanoyl, n-C18:0) -> Phosphatidylglycerol (dioctadecanoyl, n-C18:0) + Phosphate  (periplasm)

116. Phosphatidylglycerol phosphate phosphatase (periplasm, n-C18:1), EC 3.1.3.27
   H2O + Phosphatidylglycerophosphate (dioctadec-11-enoyl, n-C18:1) -> Phosphatidylglycerol (dioctadec-11-enoyl, n-C18:1) + Phosphate  (periplasm)

117. Phospholipase A1 (phosphatidylethanolamine, n-C14:1) (periplasm)
   H2O + Phosphatidylethanolamine (ditetradec-7-enoyl, n-C14:1) -> 2-Acyl-sn-glycero-3-phosphoethanolamine (n-C14:1) + H+ + Tetradecenoate (n-C14:1)  (periplasm)

118. Phospholipase A2 (phosphatidylethanolamine, n-C12:0) (periplasm)
   H2O + Phosphatidylethanolamine (didodecanoyl, n-C12:0) -> 1-Acyl-sn-glycero-3-phosphoethanolamine (n-C12:0) + Dodecanoate (n-C12:0) + H+  (periplasm)

119. Lysophospholipase L1 (2-acylglycerophosphoethanolamine, n-C12:0) (periplasm)
   1-Acyl-sn-glycero-3-phosphoethanolamine (n-C12:0) + H2O -> Dodecanoate (n-C12:0) + Sn-Glycero-3-phosphoethanolamine + H+  (periplasm)
   Genes: WP_090667183.1

120. Phospholipase A2 (phosphatidylethanolamine, n-C14:0) (periplasm)
   H2O + Phosphatidylethanolamine (ditetradecanoyl, n-C14:0) -> 1-Acyl-sn-glycero-3-phosphoethanolamine (n-C14:0) + H+ + Tetradecanoate (n-C14:0)  (periplasm)

121. Lysophospholipase L1 (2-acylglycerophosphoethanolamine, n-C14:0) (periplasm)
   1-Acyl-sn-glycero-3-phosphoethanolamine (n-C14:0) + H2O -> Sn-Glycero-3-phosphoethanolamine + H+ + Tetradecanoate (n-C14:0)  (periplasm)
   Genes: WP_090667183.1

122. Phospholipase A2 (phosphatidylethanolamine, n-C16:0) (periplasm)
   H2O + Phosphatidylethanolamine (dihexadecanoyl, n-C16:0) -> 1-Acyl-sn-glycero-3-phosphoethanolamine (n-C16:0) + H+ + Hexadecanoate (n-C16:0)  (periplasm)

123. Lysophospholipase L1 (2-acylglycerophosphoethanolamine, n-C16:0) (periplasm)
   1-Acyl-sn-glycero-3-phosphoethanolamine (n-C16:0) + H2O -> Sn-Glycero-3-phosphoethanolamine + H+ + Hexadecanoate (n-C16:0)  (periplasm)
   Genes: WP_090667183.1

124. Phospholipase A2 (phosphatidylethanolamine, n-C18:0) (periplasm)
   H2O + Phosphatidylethanolamine (dioctadecanoyl, n-C18:0) -> 1-Acyl-sn-glycero-3-phosphoethanolamine (n-C18:0) + H+ + Octadecanoate (n-C18:0)  (periplasm)

125. Lysophospholipase L1 (2-acylglycerophosphoethanolamine, n-C18:0) (periplasm)
   1-Acyl-sn-glycero-3-phosphoethanolamine (n-C18:0) + H2O -> Sn-Glycero-3-phosphoethanolamine + H+ + Octadecanoate (n-C18:0)  (periplasm)
   Genes: WP_090667183.1

126. Phospholipase A2 (phosphatidylethanolamine, n-C18:1) (periplasm)
   H2O + Phosphatidylethanolamine (dioctadec-11-enoyl, n-C18:1) -> 1-Acyl-sn-glycero-3-phosphoethanolamine (n-C18:1) + H+ + Octadecenoate (n-C18:1)  (periplasm)

127. Lysophospholipase L1 (2-acylglycerophosphoethanolamine, n-C18:1) (periplasm)
   1-Acyl-sn-glycero-3-phosphoethanolamine (n-C18:1) + H2O -> Sn-Glycero-3-phosphoethanolamine + H+ + Octadecenoate (n-C18:1)  (periplasm)
   Genes: WP_090667183.1

Subsystem: Glycerophospholipid metabolism